Flp/Tad pili in Acetivibrio thermocellus ATCC 27405

Genome GCF_000015865.1 (Clostridia); 7 of 12 orthologous groups present.

- CpaA, Flp/Tad pilus assembly peptidase CpaA/TadV (COG4960): CTHE_RS02825 (WP_207710913.1, 163 aa), CTHE_RS06935 (WP_003517044.1, 209 aa)
- CpaB, Flp/Tad pilus assembly protein CpaB/RcpC (COG3745): CTHE_RS03255 (WP_003516558.1, 291 aa)
- CpaE, Flp/Tad pilus assembly ATPase CpaE/TadZ, contains N-terminal REC/TadZ_N domain (COG4963): CTHE_RS06965 (WP_011838057.1, 375 aa)
- CpaF, Flp/Tad pilus assembly ATPase CpaF/TadA (COG4962): CTHE_RS03265 (WP_003516561.1, 481 aa), CTHE_RS06960 (WP_003517058.1, 412 aa)
- TadB, Flp/Tad pilus assembly platform protein TadB (COG4965): CTHE_RS06950 (WP_011838056.1, 289 aa), CTHE_RS06955 (WP_003517056.1, 268 aa)
- TadD, Flp/Tad pilus assembly pilotin TadD, contains TPR repeats (COG5010): CTHE_RS02765 (WP_003517569.1, 510 aa), CTHE_RS05330 (WP_003515613.1, 274 aa)
- TadE, Flp/Tad pilus assembly protein TadE/TadG (TadG includes C-terminal von Willebrand factor A (vWFA) domain) (COG4961): CTHE_RS06940 (WP_003517045.1, 233 aa)
Not found in this genome: CpaC (COG4964), Flp (COG3847), RcpB (COG6008), TadC (COG2064), TadF (COG6007)
